Pathway: Glutathione metabolism - Candidatus Schneideria nysicola
KEGG pathway sny00480
Organism: Candidatus Schneideria nysicola (Prokaryotes > Bacteria > Enterobacteria > Schneideria)
Projected from a reference pathway through KEGG orthologs, so not all of it need apply to this organism.
Class: Metabolism > Metabolism of other amino acids

[Reactions]
Cys-Gly => Glycine + L-Cysteine. Cys-Gly + H2O <=> L-Cysteine + Glycine (R00899, EC 3.4.11.1). Catalysed by leucyl aminopeptidase: KEC38_01505.
R-S-Cysteinylglycine => S-Substituted L-cysteine + Glycine. R-S-Cysteinylglycine + H2O <=> S-Substituted L-cysteine + Glycine (R04951, EC 3.4.11.1). Catalysed by leucyl aminopeptidase: KEC38_01505.
NADP+ => NADPH. 6-Phospho-D-gluconate + NADP+ <=> D-Ribulose 5-phosphate + CO2 + NADPH + H+ (R01528, EC 1.1.1.44). Catalysed by 6-phosphogluconate dehydrogenase: gndA (KEC38_00005).
NADP+ => NADPH. beta-D-Glucose 6-phosphate + NADP+ <=> D-Glucono-1,5-lactone 6-phosphate + NADPH + H+ (R02736, EC 1.1.1.363, 1.1.1.49). Catalysed by glucose-6-phosphate 1-dehydrogenase: zwf (KEC38_01255).
